MapMan bin: Protein biosynthesis > mRNA quality control > Exon Junction complex (EJC) > peripheral components > component PININ
Species: Setaria italica
Database: MapMan bin assignment (PLAZA 5.0)
Identifier: 17.3.1.2.5
Parent bin: Protein biosynthesis > mRNA quality control > Exon Junction complex (EJC) > peripheral components

Genes assigned to this bin (1):
- Seita.9G126200
